A KEGG organism pathway
Organism: Planococcus glaciei (Prokaryotes > Bacteria > Bacilli > Planococcus)
The steps and any description are KEGG's general ones. This genome's genes are matched to them by orthology.

## Reactions
* trans,trans-Farnesyl diphosphate => Presqualene diphosphate. 2 trans,trans-Farnesyl diphosphate <=> Diphosphate + Presqualene diphosphate (R00702, EC 2.5.1.96). Catalysed by 4,4'-diapophytoene synthase: FK545_11585.
* Presqualene diphosphate => 4,4'-Diapophytoene. Presqualene diphosphate <=> 4,4'-Diapophytoene + Diphosphate (R09793, EC 2.5.1.96). Catalysed by 4,4'-diapophytoene synthase: FK545_11585.
* 4,4'-Diapophytoene => 4,4'-Diaponeurosporene. 4,4'-Diapophytoene + 3 FAD <=> 4,4'-Diaponeurosporene + 3 FADH2 (R07653, EC 1.3.8.2). Catalysed by 4,4'-diapophytoene desaturase: crtI (FK545_04955).
* 4,4'-Diaponeurosporene => 4,4'-Diapolycopene. 4,4'-Diaponeurosporene + FAD <=> 4,4'-Diapolycopene + FADH2 (R09746, EC 1.3.8.2). Catalysed by 4,4'-diapophytoene desaturase: crtI.

Name of this pathway: Carotenoid biosynthesis - Planococcus glaciei
KEGG pathway pgq00906
Class: Metabolism > Metabolism of terpenoids and polyketides
